Organism: Celeribacter neptunius. Proteins placed by automatic annotation (unreviewed entries).

Sub-pathway: betaine aldehyde from choline (cytochrome c reductase route)
Step 1 of 1: choline dehydrogenase (EC 1.1.99.1). Genes: SAMN04487991_2044 (A0A1I3R221)
  choline + A = betaine aldehyde + AH2 [RHEA:17433]

Not placed at a step:
Other members. Genes: betI (SAMN04487991_2041, A0A1I3R3D6)

Pathway: betaine biosynthesis via choline pathway (amine and polyamine biosynthesis) in Celeribacter neptunius.
